Organism: Pseudobythopirellula maris. Proteins placed by automatic annotation (unreviewed entries).

Sub-pathway: UDP-alpha-D-glucuronate from UDP-alpha-D-glucose
Step 1 of 1: UDP-glucose 6-dehydrogenase (EC 1.1.1.22). Genes: tuaD (Mal64_25530, A0A5C5ZQF6)
  UDP-alpha-D-glucose + 2 NAD(+) + H2O = UDP-alpha-D-glucuronate + 2 NADH + 3 H(+) [RHEA:23596]

Pathway: UDP-alpha-D-glucuronate biosynthesis (nucleotide-sugar biosynthesis) in Pseudobythopirellula maris.
